A KEGG organism pathway
Organism: Rhizobium laguerreae (Prokaryotes > Bacteria > Alphaproteobacteria > Rhizobium)
Genes are placed on KEGG's reference pathway by orthology. The organism may not use every step.

[Reaction sequence 1]
1) Propanoyl-CoA => (S)-Methylmalonyl-CoA. ATP + Propanoyl-CoA + HCO3- <=> ADP + Orthophosphate + (S)-Methylmalonyl-CoA (R01859, EC 6.4.1.3). Catalysed by propionyl-CoA carboxylase alpha subunit: RlegWSM1455_10515; propionyl-CoA carboxylase beta subunit: RlegWSM1455_10545.
2) (S)-Methylmalonyl-CoA <=> (R)-Methylmalonyl-CoA. (R)-Methylmalonyl-CoA <=> (S)-Methylmalonyl-CoA (R02765, EC 5.1.99.1). Catalysed by methylmalonyl-CoA/ethylmalonyl-CoA epimerase: mce (RlegWSM1455_06870).
3) (R)-Methylmalonyl-CoA <=> Succinyl-CoA (R00833, EC 5.4.99.2). Catalysed by methylmalonyl-CoA mutase: scpA (RlegWSM1455_32830).

[Reaction sequence 2 (genes listed for only part of it)]
1) L-Leucine <=> 4-Methyl-2-oxopentanoate. L-Leucine + 2-Oxoglutarate <=> 4-Methyl-2-oxopentanoate + L-Glutamate (R01090, EC 2.6.1.42). Catalysed by branched-chain amino acid aminotransferase: RlegWSM1455_13795, RlegWSM1455_04850.
2) 4-Methyl-2-oxopentanoate + Enzyme N6-(lipoyl)lysine => [Dihydrolipoyllysine-residue (2-methylpropanoyl)transferase] S-(3-methylbutanoyl)dihydrolipoyllysine. 4-Methyl-2-oxopentanoate + Thiamin diphosphate <=> 3-Methyl-1-hydroxybutyl-ThPP + CO2 (R07601, EC 1.2.4.4). Catalysed by 2-oxoisovalerate dehydrogenase E1 component subunit alpha: RlegWSM1455_33305; 2-oxoisovalerate dehydrogenase E1 component subunit beta: RlegWSM1455_33310. Then: 3-Methyl-1-hydroxybutyl-ThPP + Enzyme N6-(lipoyl)lysine <=> [Dihydrolipoyllysine-residue (2-methylpropanoyl)transferase] S-(3-methylbutanoyl)dihydrolipoyllysine + Thiamin diphosphate (R07602, EC 1.2.4.4). Catalysed by 2-oxoisovalerate dehydrogenase E1 component subunit alpha: RlegWSM1455_33305; 2-oxoisovalerate dehydrogenase E1 component subunit beta: RlegWSM1455_33310.
3) [Dihydrolipoyllysine-residue (2-methylpropanoyl)transferase] S-(3-methylbutanoyl)dihydrolipoyllysine => 3-Methylbutanoyl-CoA + Enzyme N6-(dihydrolipoyl)lysine. 3-Methylbutanoyl-CoA + Enzyme N6-(dihydrolipoyl)lysine <=> CoA + [Dihydrolipoyllysine-residue (2-methylpropanoyl)transferase] S-(3-methylbutanoyl)dihydrolipoyllysine (R04097, EC 2.3.1.168). Catalysed by 2-oxoisovalerate dehydrogenase E2 component (dihydrolipoyl transacylase): RlegWSM1455_33315.
4) Enzyme N6-(dihydrolipoyl)lysine => Enzyme N6-(lipoyl)lysine. Enzyme N6-(dihydrolipoyl)lysine + NAD+ <=> Enzyme N6-(lipoyl)lysine + NADH + H+ (R07618, EC 1.8.1.4). Catalysed by dihydrolipoyl dehydrogenase: lpdA (RlegWSM1455_20005), lpdA (RlegWSM1455_33320), lpdA (RlegWSM1455_09005).
5) From the product of step 3: 3-Methylbutanoyl-CoA => 3-Methylcrotonyl-CoA. 3-Methylbutanoyl-CoA + FAD <=> 3-Methylcrotonyl-CoA + FADH2 (R04095, EC 1.3.8.4, 1.3.8.7). Catalysed by acyl-CoA dehydrogenase: RlegWSM1455_20700, RlegWSM1455_33800; isovaleryl-CoA dehydrogenase: RlegWSM1455_33270.
6) 3-Methylcrotonyl-CoA => 3-Methylglutaconyl-CoA. ATP + 3-Methylcrotonyl-CoA + HCO3- <=> ADP + Orthophosphate + 3-Methylglutaconyl-CoA (R04138, EC 6.4.1.4). Catalysed by 3-methylcrotonyl-CoA carboxylase alpha subunit: RlegWSM1455_33260; 3-methylcrotonyl-CoA carboxylase beta subunit: RlegWSM1455_33265.
7) 3-Methylglutaconyl-CoA <=> (S)-3-Hydroxy-3-methylglutaryl-CoA. Reaction R02085. No gene is listed for this step.
8) (S)-3-Hydroxy-3-methylglutaryl-CoA => Acetoacetate. Reaction R01360. No gene is listed for this step.

[Further reactions]
3-Methyl-2-oxobutanoic acid + Thiamin diphosphate => 2-Methyl-1-hydroxypropyl-ThPP. 3-Methyl-2-oxobutanoic acid + Thiamin diphosphate <=> 2-Methyl-1-hydroxypropyl-ThPP + CO2 (R07599, EC 1.2.4.4). Catalysed by 2-oxoisovalerate dehydrogenase E1 component subunit alpha: RlegWSM1455_33305; 2-oxoisovalerate dehydrogenase E1 component subunit beta: RlegWSM1455_33310.
2-Methyl-1-hydroxypropyl-ThPP + Enzyme N6-(lipoyl)lysine <=> [Dihydrolipoyllysine-residue (2-methylpropanoyl)transferase] S-(2-methylpropanoyl)dihydrolipoyllysine + Thiamin diphosphate (R07600, EC 1.2.4.4). Catalysed by 2-oxoisovalerate dehydrogenase E1 component subunit alpha: RlegWSM1455_33305; 2-oxoisovalerate dehydrogenase E1 component subunit beta: RlegWSM1455_33310.
(S)-3-Methyl-2-oxopentanoic acid + Thiamin diphosphate => 2-Methyl-1-hydroxybutyl-ThPP. (S)-3-Methyl-2-oxopentanoic acid + Thiamin diphosphate <=> 2-Methyl-1-hydroxybutyl-ThPP + CO2 (R07603, EC 1.2.4.4). Catalysed by 2-oxoisovalerate dehydrogenase E1 component subunit alpha: RlegWSM1455_33305; 2-oxoisovalerate dehydrogenase E1 component subunit beta: RlegWSM1455_33310.
Enzyme N6-(lipoyl)lysine + 2-Methyl-1-hydroxybutyl-ThPP => [Dihydrolipoyllysine-residue (2-methylpropanoyl)transferase] S-(2-methylbutanoyl)dihydrolipoyllysine + Thiamin diphosphate. 2-Methyl-1-hydroxybutyl-ThPP + Enzyme N6-(lipoyl)lysine <=> [Dihydrolipoyllysine-residue (2-methylpropanoyl)transferase] S-(2-methylbutanoyl)dihydrolipoyllysine + Thiamin diphosphate (R07604, EC 1.2.4.4). Catalysed by 2-oxoisovalerate dehydrogenase E1 component subunit alpha: RlegWSM1455_33305; 2-oxoisovalerate dehydrogenase E1 component subunit beta: RlegWSM1455_33310.
[Dihydrolipoyllysine-residue (2-methylpropanoyl)transferase] S-(2-methylbutanoyl)dihydrolipoyllysine => (S)-2-Methylbutanoyl-CoA + Enzyme N6-(dihydrolipoyl)lysine. (S)-2-Methylbutanoyl-CoA + Enzyme N6-(dihydrolipoyl)lysine <=> CoA + [Dihydrolipoyllysine-residue (2-methylpropanoyl)transferase] S-(2-methylbutanoyl)dihydrolipoyllysine (R03174, EC 2.3.1.168). Catalysed by 2-oxoisovalerate dehydrogenase E2 component (dihydrolipoyl transacylase): RlegWSM1455_33315.
(S)-2-Methylbutanoyl-CoA => 2-Methylbut-2-enoyl-CoA. (S)-2-Methylbutanoyl-CoA + Acceptor <=> 2-Methylbut-2-enoyl-CoA + Reduced acceptor (R03172, EC 1.3.8.1, 1.3.8.7). Catalysed by butyryl-CoA dehydrogenase: RlegWSM1455_33300; acyl-CoA dehydrogenase: RlegWSM1455_20700, RlegWSM1455_33800.
2-Methylbut-2-enoyl-CoA => (2S,3S)-3-Hydroxy-2-methylbutanoyl-CoA. (2S,3S)-3-Hydroxy-2-methylbutanoyl-CoA <=> 2-Methylbut-2-enoyl-CoA + H2O (R04204, EC 4.2.1.17). Catalysed by enoyl-CoA hydratase: RlegWSM1455_23915; 3-hydroxyacyl-CoA dehydrogenase / enoyl-CoA hydratase / 3-hydroxybutyryl-CoA epimerase: RlegWSM1455_01135.
(2S,3S)-3-Hydroxy-2-methylbutanoyl-CoA <=> 2-Methylacetoacetyl-CoA. (2S,3S)-3-Hydroxy-2-methylbutanoyl-CoA + NAD+ <=> 2-Methylacetoacetyl-CoA + NADH + H+ (R04203, EC 1.1.1.35). Catalysed by 3-hydroxyacyl-CoA dehydrogenase / enoyl-CoA hydratase / 3-hydroxybutyryl-CoA epimerase: RlegWSM1455_01135.
Acetyl-CoA <=> Acetoacetyl-CoA. 2 Acetyl-CoA <=> CoA + Acetoacetyl-CoA (R00238, EC 2.3.1.9). Catalysed by acetyl-CoA C-acetyltransferase: RlegWSM1455_20830, RlegWSM1455_25645, RlegWSM1455_33295, RlegWSM1455_01125.
[Dihydrolipoyllysine-residue (2-methylpropanoyl)transferase] S-(2-methylpropanoyl)dihydrolipoyllysine => 2-Methylpropanoyl-CoA + Enzyme N6-(dihydrolipoyl)lysine. 2-Methylpropanoyl-CoA + Enzyme N6-(dihydrolipoyl)lysine <=> CoA + [Dihydrolipoyllysine-residue (2-methylpropanoyl)transferase] S-(2-methylpropanoyl)dihydrolipoyllysine (R02662, EC 2.3.1.168). Catalysed by 2-oxoisovalerate dehydrogenase E2 component (dihydrolipoyl transacylase): RlegWSM1455_33315.
2-Methylpropanoyl-CoA => 2-Methylprop-2-enoyl-CoA. 2-Methylpropanoyl-CoA + Acceptor <=> 2-Methylprop-2-enoyl-CoA + Reduced acceptor (R02661, EC 1.3.8.1, 1.3.8.7). Catalysed by butyryl-CoA dehydrogenase: RlegWSM1455_33300; acyl-CoA dehydrogenase: RlegWSM1455_20700, RlegWSM1455_33800.
2-Methylprop-2-enoyl-CoA => (S)-3-Hydroxyisobutyryl-CoA. 2-Methylprop-2-enoyl-CoA + H2O <=> (S)-3-Hydroxyisobutyryl-CoA (R04224, EC 4.2.1.17). Catalysed by enoyl-CoA hydratase: RlegWSM1455_23915; 3-hydroxyacyl-CoA dehydrogenase / enoyl-CoA hydratase / 3-hydroxybutyryl-CoA epimerase: RlegWSM1455_01135.
(S)-3-Hydroxyisobutyrate <=> (S)-Methylmalonate semialdehyde. (S)-3-Hydroxyisobutyrate + NAD+ <=> (S)-Methylmalonate semialdehyde + NADH + H+ (R05066, EC 1.1.1.31). Catalysed by 3-hydroxyisobutyrate dehydrogenase: mmsB (RlegWSM1455_30540).
(S)-Methylmalonate semialdehyde => Methylmalonate. (S)-Methylmalonate semialdehyde + NAD+ + H2O <=> Methylmalonate + NADH + H+ (R03869, EC 1.2.1.3). Catalysed by aldehyde dehydrogenase (NAD+): RlegWSM1455_28435, RlegWSM1455_11470.
Methylmalonate => (R)-Methylmalonyl-CoA. Methylmalonate + CoA + ATP <=> (R)-Methylmalonyl-CoA + AMP + Diphosphate (R03383, EC 6.2.1.-). Catalysed by malonyl-CoA/methylmalonyl-CoA synthetase: RlegWSM1455_02965.
3-Methylcrotonyl-CoA <=> 3-Hydroxyisovaleryl-CoA. 3-Hydroxyisovaleryl-CoA <=> 3-Methylcrotonyl-CoA + H2O (R04137, EC 4.2.1.17). Catalysed by enoyl-CoA hydratase: RlegWSM1455_23915; 3-hydroxyacyl-CoA dehydrogenase / enoyl-CoA hydratase / 3-hydroxybutyryl-CoA epimerase: RlegWSM1455_01135.
Acetoacetate => Acetoacetyl-CoA. ATP + Acetoacetate + CoA <=> AMP + Diphosphate + Acetoacetyl-CoA (R01357, EC 6.2.1.16). Catalysed by acetoacetyl-CoA synthetase: RlegWSM1455_01965.
L-Valine <=> 3-Methyl-2-oxobutanoic acid. L-Valine + 2-Oxoglutarate <=> 3-Methyl-2-oxobutanoic acid + L-Glutamate (R01214, EC 2.6.1.42). Catalysed by branched-chain amino acid aminotransferase: RlegWSM1455_13795, RlegWSM1455_04850.
2-Methyl-3-oxopropanoate => Propanoyl-CoA. 2-Methyl-3-oxopropanoate + CoA + NAD+ <=> Propanoyl-CoA + CO2 + NADH + H+ (R00922, EC 1.2.1.27). Catalysed by malonate-semialdehyde dehydrogenase (acetylating) / methylmalonate-semialdehyde dehydrogenase: RlegWSM1455_02020.
L-Isoleucine <=> (S)-3-Methyl-2-oxopentanoic acid. L-Isoleucine + 2-Oxoglutarate <=> (S)-3-Methyl-2-oxopentanoic acid + L-Glutamate (R02199, EC 2.6.1.42). Catalysed by branched-chain amino acid aminotransferase: RlegWSM1455_13795, RlegWSM1455_04850.
L-3-Aminoisobutanoate <=> (S)-Methylmalonate semialdehyde. L-Alanine + (S)-Methylmalonate semialdehyde <=> Pyruvate + L-3-Aminoisobutanoate (R04187, EC 2.6.1.18). Catalysed by beta-alanine--pyruvate transaminase: RlegWSM1455_15545, RlegWSM1455_25905.

[Compounds on the reference map, across all species]
Acetyl-CoA; Thiamin diphosphate; Succinyl-CoA; Propanoyl-CoA; L-Leucine; 3-Methyl-2-oxobutanoic acid; Acetoacetate; L-Valine; 4-Methyl-2-oxopentanoate; Acetoacetyl-CoA; 2-Methyl-3-oxopropanoate; (S)-3-Hydroxy-3-methylglutaryl-CoA; L-Isoleucine; 2-Methylpropanoyl-CoA; (S)-3-Methyl-2-oxopentanoic acid; (S)-Methylmalonyl-CoA; (R)-3-Amino-2-methylpropanoate; (R)-Methylmalonyl-CoA; Methylmalonate; 3-Methylbutanoyl-CoA; 3-Methylcrotonyl-CoA; 3-Methylglutaconyl-CoA; L-3-Aminoisobutanoate; 2-Methylacetoacetyl-CoA; 2-Methylbut-2-enoyl-CoA; 2-Methylprop-2-enoyl-CoA; (2S,3S)-3-Hydroxy-2-methylbutanoyl-CoA; Branched chain fatty acid; 3-Hydroxyisovaleryl-CoA; (S)-3-Hydroxyisobutyryl-CoA; (S)-3-Hydroxyisobutyrate; (S)-Methylmalonate semialdehyde; Enzyme N6-(lipoyl)lysine; Enzyme N6-(dihydrolipoyl)lysine; 3-Methyl-1-hydroxybutyl-ThPP; [Dihydrolipoyllysine-residue (2-methylpropanoyl)transferase] S-(3-methylbutanoyl)dihydrolipoyllysine; 2-Methyl-1-hydroxypropyl-ThPP; [Dihydrolipoyllysine-residue (2-methylpropanoyl)transferase] S-(2-methylpropanoyl)dihydrolipoyllysine; 2-Methyl-1-hydroxybutyl-ThPP; [Dihydrolipoyllysine-residue (2-methylpropanoyl)transferase] S-(2-methylbutanoyl)dihydrolipoyllysine; (S)-2-Methylbutanoyl-CoA; 3-Hydroxyisovalerate

This pathway is Valine, leucine and isoleucine degradation - Rhizobium laguerreae.
KEGG pathway rlw00280
Class: Metabolism > Amino acid metabolism

[Modules complete in this genome]
Propanoyl-CoA metabolism, propanoyl-CoA => succinyl-CoA (M00741)

[Related pathways]
Citrate cycle (TCA cycle); Pyrimidine metabolism; Valine, leucine and isoleucine biosynthesis; Propanoate metabolism; Terpenoid backbone biosynthesis
